Pathway: Two-component system - Candidatus Pseudomonas adelgestsugas
KEGG pathway pade02020
Organism: Candidatus Pseudomonas adelgestsugas (Prokaryotes > Bacteria > other Gammaproteobacteria > Pseudomonas)
Projected from a reference pathway through KEGG orthologs, so not all of it need apply to this organism.
Class: Environmental Information Processing > Signal transduction

Interactions and regulation (reference wiring, genes placed by orthology):
  Potassium cation is linked to envZ (relation type not given).
  envZ activates ompR by phosphorylation.

Genes:
  envZ (C3B55_00147): Osmolarity sensor protein EnvZ [K07638; EC 2.7.13.3]
  ompR (C3B55_00146): Transcriptional regulatory protein OmpR [K07659]
  mucD (C3B55_00727): putative periplasmic serine endoprotease DegP-like precursor [K04771; EC 3.4.21.107]
  dnaA (C3B55_01017): Chromosomal replication initiator protein DnaA [K02313]
  glnA (C3B55_00168): Glutamine synthetase [K01915; EC 6.3.1.2]
  C3B55_00545: hypothetical protein [K15012]
